Protein modification > phosphorylation > protein serine/threonine phosphatase superfamily > PPP Fe-Zn-dependent phosphatase families > PP1-class phosphatase
Chlamydomonas reinhardtii, MapMan bin assignment (PLAZA 5.0)

Identifier: 18.4.25.1.1
Parent bin: Protein modification > phosphorylation > protein serine/threonine phosphatase superfamily > PPP Fe-Zn-dependent phosphatase families

Genes assigned to this bin (1):
- CHLRE_06g292550v5 (uncharacterized protein)
